Pyridoxal 5'-phosphate salvage in Chryseobacterium taeanense

Class: Cofactor metabolism. Proteins placed by automatic annotation (unreviewed entries).

Sub-pathway: pyridoxal 5'-phosphate from pyridoxine 5'-phosphate
Step 1 of 1: pyridoxal 5'-phosphate synthase (EC 1.4.3.5). Genes: pdxH (SAMN05421846_101464, A0A1G8E8C2)
  pyridoxine 5'-phosphate + O2 = pyridoxal 5'-phosphate + H2O2 [RHEA:15149]
  pyridoxamine 5'-phosphate + O2 + H2O = pyridoxal 5'-phosphate + H2O2 + NH4(+) [RHEA:15817]
